A KEGG organism pathway
Organism: Cryptomeria japonica (Japanese cedar) (Eukaryotes > Plants > other Seed plants > Cypress family)
Derived from the reference map by orthology, which does not show that the pathway is active here.

## Genes
- 131060759: beta-galactosidase [K01190; EC 3.2.1.23]
- 131043302: alpha-mannosidase isoform X1 [K01191; EC 3.2.1.24]
- 131076799: alpha-mannosidase [K01191; EC 3.2.1.24]
- 131035853: mannosyl-glycoprotein endo-beta-N-acetylglucosaminidase [K01227; EC 3.2.1.96]
- 131066734: N4-(beta-N-acetylglucosaminyl)-L-asparaginase [K01444; EC 3.5.1.26]
- 131029002: beta-galactosidase [K12309; EC 3.2.1.23]
- 131053523: beta-hexosaminidase 2 [K12373; EC 3.2.1.52]
- 131065635: beta-hexosaminidase 3 isoform X1 [K12373; EC 3.2.1.52]
- 131071843: alpha-L-fucosidase 2 isoform X1 [K15923; EC 3.2.1.51]

Name of this pathway: Other glycan degradation - Cryptomeria japonica (Japanese cedar)
KEGG pathway cjf00511
Class: Metabolism > Glycan biosynthesis and metabolism
